Organism: Iodobacter fluviatilis. Proteins placed by automatic annotation (unreviewed entries).

Sub-pathway: AMP from IMP
Step 1 of 2: adenylosuccinate synthase (EC 6.3.4.4). Genes: purA (C1H71_00460, A0A7G3G4Y4)
  IMP + L-aspartate + GTP = N(6)-(1,2-dicarboxyethyl)-AMP + GDP + phosphate + 2 H(+) [RHEA:15753]
Step 2 of 2: adenylosuccinate lyase (EC 4.3.2.2). Genes: C1H71_04855 (A0A7G3G7Y7)
  N(6)-(1,2-dicarboxyethyl)-AMP = fumarate + AMP [RHEA:16853]
  (2S)-2-[5-amino-1-(5-phospho-beta-D-ribosyl)imidazole-4-carboxamido]succinate = 5-amino-1-(5-phospho-beta-D-ribosyl)imidazole-4-carboxamide + fumarate [RHEA:23920]

Pathway: AMP biosynthesis via de novo pathway (purine metabolism) in Iodobacter fluviatilis.
